A KEGG organism pathway
Organism: Rhinolophus ferrumequinum (greater horseshoe bat) (Eukaryotes > Animals > Mammals > Chiroptera)
Projected from a reference pathway through KEGG orthologs, so not all of it need apply to this organism.

## Interactions and regulation (reference wiring, genes placed by orthology)
  TLR3 activates TICAM1.
  TICAM1 activates TRAF3.
  TRAF3 activates the complex of TBK1 + IKBKE.
  The complex of TBK1 + IKBKE activates IRF7 and IRF3 by phosphorylation.
  IRF7 indirectly activates IRF7 and the complex of IRF7 + IRF3.
  IRF7 induces expression of 117032089 [IFNA]/117032090 [IFNA].
  The complex of IRF7 + IRF3 activates CREBBP/EP300.
  CREBBP/EP300 induces expression of IFNB1.
  IRF3 indirectly activates IRF3.
  IRF3 activates CREBBP/EP300.
  IFNB1/117032089 [IFNA]/117032090 [IFNA] activates IFNAR1/IFNAR2.
  IFNAR1/IFNAR2 activates JAK1 and TYK2.
  JAK1 activates the complex of STAT2 + STAT1.
  The complex of STAT2 + STAT1 binds IRF9.
  IRF9 induces expression of IRF7 and EIF2AK2.
  TYK2 activates the complex of STAT2 + STAT1.
  FAS activates FADD.
  FADD activates CASP8.
  CASP8 activates BID.
  BID activates BAX and BAK1.
  BAK1 indirectly activates 117012310 [CYC] group (117012310 [CYC], 117017381 [CYC], 117025500 [CYC], 117026373 [CYC], 117026697 [CYC], 117030474 [CYC]).
  117012310 [CYC] group indirectly activates BAX.
  117012310 [CYC] group activates CASP9.
  CASP9 activates CASP3.
  MAPK14 group (MAPK14, MAPK13, MAPK11, MAPK12) binds MAP2K6 and MAPKAPK2.
  MAPKAPK2 inhibits ZFP36 by phosphorylation.
  ZFP36 indirectly activates IL6 and CSF2.
  MAP2K6 binds MAPKAPK2.
  MAPK14 group activates MAPKAPK2 by phosphorylation.
  TNFRSF1A activates TRADD.
  TRADD activates TRAF2.
  TRAF2 activates CHUK/IKBKB/IKBKG.
  CHUK/IKBKB/IKBKG phosphorylates NFKBIA.
  NFKB1/RELA dissociates from NFKBIA.
  The complex of ATG14 + PIK3C3 + BECN1/BECN2 activates MAP1LC3A/MAP1LC3C/MAP1LC3B.
  ATG3 activates MAP1LC3A/MAP1LC3C/MAP1LC3B.
  TP53 induces expression of CDKN1A.
  CDKN1A inhibits CDK4/CDK6.
  CDK4/CDK6 phosphorylates RB1.
  RB1 dissociates from E2F1/E2F2/E2F3.
  GNB1 group (GNB1, GNB2, GNB3, GNB4, GNB5, GNG2, GNG3, GNG4, GNG5, GNG7, GNG8, GNG10, GNG11, GNG12, GNG14, GNG13, GNGT1, GNGT2, 117013994 [GNG5]) activates PIK3CG/PIK3R6/PIK3R5 and HRAS group (HRAS, KRAS, NRAS, 117013636 [HRAS]).
  HRAS group activates RAF1.
  RAF1 activates MAP2K1/MAP2K2 by phosphorylation.
  MAP2K1/MAP2K2 activates MAPK1 by phosphorylation.
  MAPK1 activates HIF1A and FOS/JUN by phosphorylation.
  HIF1A induces expression of VEGFA, 117022318 [CXCL1_2_3]/117022320 [CXCL1_2_3]/117022321 [CXCL1_2_3] and FGF2.
  FOS/JUN induces expression of PDGFB, VEGFA, ANGPT2, 117022318 [CXCL1_2_3]/117022320 [CXCL1_2_3]/117022321 [CXCL1_2_3] and FGF2.
  PIK3CG/PIK3R6/PIK3R5 indirectly activates PREX1.
  PREX1 activates RAC1.
  RAC1 indirectly activates MAPK9 group (MAPK9, MAPK10, MAPK8, 117026302 [JNK]).
  MAPK9 group activates NFKB1/RELA.
  NFKB1/RELA induces expression of IL6, CXCL8/117022489 [IL8], 117022318 [CXCL1_2_3]/117022320 [CXCL1_2_3]/117022321 [CXCL1_2_3] and FGF2.
  SYK activates HRAS group, PIK3CD group (PIK3CD, PIK3CA, PIK3CB, PIK3R1, PIK3R3, PIK3R2) and PLCG2.
  PIK3CD group activates Phosphatidylinositol-3,4,5-trisphosphate.
  Phosphatidylinositol-3,4,5-trisphosphate activates AKT3/AKT1/AKT2.
  AKT3/AKT1/AKT2 indirectly activates MTOR.
  AKT3/AKT1/AKT2 activates CHUK/IKBKB/IKBKG by phosphorylation.
  NFKBIA dissociates from NFKB1/RELA.
  PLCG2 activates D-myo-Inositol 1,4,5-trisphosphate and Diacylglycerol.
  D-myo-Inositol 1,4,5-trisphosphate activates ITPR1/ITPR2/ITPR3.
  ITPR1/ITPR2/ITPR3 activates Calcium cation.
  Calcium cation activates CALM1 group (CALM1, CALML4, CALML6, CALM2, CALM3, 117013546 [CALM], 117019182 [CALM], 117019237 [CALM]).
  CALM1 group binds PPP3CA group (PPP3CA, PPP3CB, PPP3CC, PPP3R2, PPP3R1).
  PPP3CA group activates NFATC1 group (NFATC1, NFATC2, NFATC3, NFATC4) by dephosphorylation.
  NFATC1 group induces expression of RCAN1, 117022318 [CXCL1_2_3]/117022320 [CXCL1_2_3]/117022321 [CXCL1_2_3] and FGF2.
  PLCG1 activates D-myo-Inositol 1,4,5-trisphosphate and Diacylglycerol.
  MAP2K4/MAP2K7 activates MAPK9 group.
  MAPK9 group activates FOS/JUN by phosphorylation.
  IL6ST activates JAK2.
  JAK2 activates STAT3.
  GSK3B inhibits CTNNB1 by phosphorylation.
  CTNNB1 activates TCF7 group (TCF7, TCF7L1, TCF7L2, LEF1).
  TCF7 group induces expression of JUN, CREB1, CCND1 and MYC.

## Genes
  PIK3C3 (117011900): phosphatidylinositol 3-kinase catalytic subunit type 3 [K00914; EC 2.7.1.137]
  PIK3CD (117027443): phosphatidylinositol 4,5-bisphosphate 3-kinase catalytic subunit delta isoform isoform X1 [K00922; EC 2.7.1.153]
  PIK3CA (117035064): phosphatidylinositol 4,5-bisphosphate 3-kinase catalytic subunit alpha isoform [K00922; EC 2.7.1.153]
  PIK3CB (117037029): phosphatidylinositol 4,5-bisphosphate 3-kinase catalytic subunit beta isoform [K00922; EC 2.7.1.153]
  PLCG1 (117015909): 1-phosphatidylinositol 4,5-bisphosphate phosphodiesterase gamma-1 isoform X1 [K01116; EC 3.1.4.11]
  CDK4 (117029166): cyclin-dependent kinase 4 isoform X1 [K02089; EC 2.7.11.22]
  CDK6 (117012188): cyclin-dependent kinase 6 isoform X1 [K02091; EC 2.7.11.22]
  CTNNB1 (117036790): catenin beta-1 [K02105]
  BAX (117034548): apoptosis regulator BAX isoform X1 [K02159]
  117013546: calmodulin-1-like [K02183]
  117019182: calmodulin-like [K02183]
  117019237: calmodulin-like protein 3 [K02183]
  CALM1 (117022841): calmodulin-1 [K02183]
  CALML4 (117023064): LOW QUALITY PROTEIN: calmodulin-like protein 4 [K02183]
  CALML6 (117026472): calmodulin-like protein 6 [K02183]
  CALM2 (117033010): calmodulin-2 [K02183]
  CALM3 (117034856): calmodulin-3 [K02183]
  CASP3 (117021507): caspase-3 isoform X1 [K02187; EC 3.4.22.56]
  FADD (117030152): FAS-associated death domain protein [K02373]
  NFKB1 (117022439): nuclear factor NF-kappa-B p105 subunit isoform X1 [K02580]
  TCF7 (117017071): transcription factor 7 [K02620]
  PIK3R1 (117024531): phosphatidylinositol 3-kinase regulatory subunit alpha isoform X1 [K02649]
  PIK3R3 (117027160): phosphoinositide-3-kinase regulatory subunit alpha/beta/delta [K02649]
  PIK3R2 (117038261): phosphatidylinositol 3-kinase regulatory subunit beta isoform X1 [K02649]
  117013636: GTPase HRas-like [K02833]
  HRAS (117029835): LOW QUALITY PROTEIN: GTPase HRas [K02833]
  117017452: ubiquitin-large subunit ribosomal protein L40e [K02927]
  117019171: ubiquitin-large subunit ribosomal protein L40e [K02927]
  117020211: ubiquitin-large subunit ribosomal protein L40e [K02927]
  117024460: ubiquitin-large subunit ribosomal protein L40e [K02927]
  117035057: ubiquitin-large subunit ribosomal protein L40e [K02927]
  UBA52 (117037770): ubiquitin-60S ribosomal protein L40 [K02927]
  117012346: ubiquitin-40S ribosomal protein S27a [K02977]
  117013835: ubiquitin-40S ribosomal protein S27a-like [K02977]
  117015706: ubiquitin-40S ribosomal protein S27a-like [K02977]
  117030955: ubiquitin-40S ribosomal protein S27a-like [K02977]
  RPS27A (117033305): ubiquitin-40S ribosomal protein S27a [K02977]
  GSK3B (117033539): glycogen synthase kinase-3 beta isoform X1 [K03083; EC 2.7.11.26]
  TNFRSF1A (117028184): tumor necrosis factor receptor superfamily member 1A [K03158]
  TRADD (117035237): tumor necrosis factor receptor type 1-associated DEATH domain protein isoform X1 [K03171]
  TRAF2 (117031652): TNF receptor-associated factor 2 [K03173; EC 2.3.2.27]
  TRAF3 (117023550): TNF receptor-associated factor 3 isoform X1 [K03174]
  C3 (117037783): complement C3 [K03990]
  CCR1 (117037327): C-C chemokine receptor type 1 [K04176]
  CCR3 (117036986): C-C chemokine receptor type 3 [K04178]
  CCR4 (117037132): C-C chemokine receptor type 4 [K04179]
  CCR5 (117036950): C-C chemokine receptor type 5 [K04180]
  CCR8 (117037052): C-C chemokine receptor type 8 [K04183]
  GNG12 (117027381): guanine nucleotide-binding protein G(I)/G(S)/G(O) subunit gamma-12 [K04347]
  GNG14 (117038030): putative guanine nucleotide-binding protein G(I)/G(S)/G(O) subunit gamma-14 [K04347]
  PPP3CA (117022051): serine/threonine-protein phosphatase 2B catalytic subunit alpha isoform isoform X1 [K04348; EC 3.1.3.16]
  PPP3CB (117035970): LOW QUALITY PROTEIN: serine/threonine-protein phosphatase 2B catalytic subunit beta isoform [K04348; EC 3.1.3.16]
  PPP3CC (117037738): serine/threonine-protein phosphatase 2B catalytic subunit gamma isoform isoform X1 [K04348; EC 3.1.3.16]
  RAF1 (117037259): RAF proto-oncogene serine/threonine-protein kinase isoform X1 [K04366; EC 2.7.11.1]
  MAP2K1 (117022968): dual specificity mitogen-activated protein kinase kinase 1 [K04368; EC 2.7.12.2]
  MAP2K2 (117037633): dual specificity mitogen-activated protein kinase kinase 2 [K04369; EC 2.7.12.2]
  MAPK1 (117017296): mitogen-activated protein kinase 1 [K04371; EC 2.7.11.24]
  MYC (117034063): myc proto-oncogene protein [K04377]
  FOS (117024158): proto-oncogene c-Fos [K04379]
  FAS (117035725): tumor necrosis factor receptor superfamily member 6 isoform X1 [K04390]
  RAC1 (117016447): ras-related C3 botulinum toxin substrate 1 [K04392]
  CASP8 (117025976): caspase-8 [K04398; EC 3.4.22.61]
  CASP9 (117027311): caspase-9 isoform X1 [K04399; EC 3.4.22.62]
  MAP2K4 (117013460): dual specificity mitogen-activated protein kinase kinase 4 isoform X1 [K04430; EC 2.7.12.2]
  MAP2K7 (117037761): dual specificity mitogen-activated protein kinase kinase 7 isoform X1 [K04431; EC 2.7.12.2]
  MAP2K6 (117013904): dual specificity mitogen-activated protein kinase kinase 6 isoform X1 [K04433; EC 2.7.12.2]
  MAPK9 (117016634): mitogen-activated protein kinase 9 isoform X1 [K04440; EC 2.7.11.24]
  MAPK10 (117022220): mitogen-activated protein kinase 10 isoform X1 [K04440; EC 2.7.11.24]
  117026302: mitogen-activated protein kinase 8-like [K04440; EC 2.7.11.24]
  MAPK8 (117035933): mitogen-activated protein kinase 8 isoform X1 [K04440; EC 2.7.11.24]
  MAPK14 (117016461): mitogen-activated protein kinase 14 isoform X1 [K04441; EC 2.7.11.24]
  MAPK13 (117020595): mitogen-activated protein kinase 13 [K04441; EC 2.7.11.24]
  MAPK11 (117029085): mitogen-activated protein kinase 11 isoform X1 [K04441; EC 2.7.11.24]
  MAPK12 (117029232): mitogen-activated protein kinase 12 isoform X1 [K04441; EC 2.7.11.24]
  MAPKAPK2 (117015230): MAP kinase-activated protein kinase 2 [K04443; EC 2.7.11.1]
  NFATC1 (117011750): nuclear factor of activated T-cells, cytoplasmic 1 isoform X1 [K04446]
  JAK2 (117031937): tyrosine-protein kinase JAK2 [K04447; EC 2.7.10.2]
  JUN (117027175): transcription factor AP-1 [K04448]
  TP53 (117013763): cellular tumor antigen p53 [K04451]
  AKT3 (117018458): RAC-gamma serine/threonine-protein kinase isoform X1 [K04456; EC 2.7.11.1]
  AKT1 (117023560): RAC-alpha serine/threonine-protein kinase isoform X1 [K04456; EC 2.7.11.1]
  AKT2 (117035083): RAC-beta serine/threonine-protein kinase [K04456; EC 2.7.11.1]
  CHUK (117036177): inhibitor of nuclear factor kappa-B kinase subunit alpha isoform X1 [K04467; EC 2.7.11.10]
  TCF7L1 (117033407): transcription factor 7-like 1 [K04490]
  TCF7L2 (117035906): transcription factor 7-like 2 [K04491]
  LEF1 (117022359): lymphoid enhancer-binding factor 1 [K04492]
  CREBBP (117019455): CREB-binding protein isoform X1 [K04498; EC 2.3.1.48]
  EP300 (117028155): histone acetyltransferase p300 [K04498; EC 2.3.1.48]
  CCND1 (117030194): G1/S-specific cyclin-D1 [K04503]
  GNB1 (117026721): guanine nucleotide-binding protein G(I)/G(S)/G(T) subunit beta-1 [K04536]
  GNB2 (117025270): guanine nucleotide-binding protein G(I)/G(S)/G(T) subunit beta-2 [K04537]
  GNB4 (117014467): guanine nucleotide-binding protein subunit beta-4 [K04538]
  GNB5 (117023601): guanine nucleotide-binding protein subunit beta-5 [K04539]
  GNG3 (117030010): guanine nucleotide-binding protein G(I)/G(S)/G(O) subunit gamma-3 [K04540]
  GNG4 (117018688): guanine nucleotide-binding protein G(I)/G(S)/G(O) subunit gamma-4 [K04541]
  117013994: guanine nucleotide-binding protein G(I)/G(S)/G(O) subunit gamma-5-like [K04542]
  GNG5 (117026503): guanine nucleotide-binding protein G(I)/G(S)/G(O) subunit gamma-5 [K04542]
  GNG7 (117037607): guanine nucleotide-binding protein G(I)/G(S)/G(O) subunit gamma-7 [K04543]
  GNG8 (117035136): guanine nucleotide-binding protein G(I)/G(S)/G(O) subunit gamma-8 [K04544]
  GNG10 (117032086): guanine nucleotide-binding protein G(I)/G(S)/G(O) subunit gamma-10 [K04545]
  GNG11 (117012111): guanine nucleotide-binding protein G(I)/G(S)/G(O) subunit gamma-11 [K04546]
  GNG13 (117019395): guanine nucleotide-binding protein G(I)/G(S)/G(O) subunit gamma-13 [K04547]
  GNGT1 (117012455): guanine nucleotide-binding protein G(T) subunit gamma-T1 [K04548]
  GNGT2 (117013107): guanine nucleotide-binding protein G(I)/G(S)/G(O) subunit gamma-T2 [K04549]
  STAT3 (117013100): signal transducer and activator of transcription 3 isoform X1 [K04692]
  IRF9 (117022771): interferon regulatory factor 9 isoform X1 [K04693]
  BID (117028334): BH3-interacting domain death agonist [K04726]
  NFKBIA (117024116): NF-kappa-B inhibitor alpha [K04734]
  RELA (117030742): transcription factor p65 isoform X1 [K04735]
  ITPR1 (117037173): inositol 1,4,5-trisphosphate receptor type 1 isoform X1 [K04958]
  ITPR2 (117028439): inositol 1,4,5-trisphosphate receptor type 2 isoform X1 [K04959]
  ITPR3 (117020871): inositol 1,4,5-trisphosphate receptor type 3 [K04960]
  IL6ST (117024735): interleukin-6 receptor subunit beta isoform X1 [K05060]
  IFNAR1 (117035219): interferon alpha/beta receptor 1 isoform X1 [K05130]
  IFNAR2 (117036856): interferon alpha/beta receptor 2 [K05131]
  IFNGR1 (117020615): interferon gamma receptor 1 [K05132]
  TLR3 (117021687): toll-like receptor 3 isoform X1 [K05401]
  IL6 (117012414): interleukin-6 [K05405]
  TBK1 (117028150): serine/threonine-protein kinase TBK1 isoform X1 [K05410; EC 2.7.11.10]
  IRF3 (117035039): interferon regulatory factor 3 isoform X1 [K05411]
  CD86 (117035518): T-lymphocyte activation antigen CD86 isoform X1 [K05413]
  117032089: interferon alpha-4-like [K05414]
  117032090: interferon alpha-4-like [K05414]
  IFNB1 (117032413): interferon beta [K05415]
  CSF2 (117017067): granulocyte-macrophage colony-stimulating factor [K05427]
  VEGFA (117016780): vascular endothelial growth factor A isoform X1 [K05448]
  ANGPT2 (117021387): angiopoietin-2 isoform X1 [K05466]
  117022318: growth-regulated protein homolog beta-like [K05505]
  117022320: growth-regulated protein homolog beta-like [K05505]
  117022321: growth-regulated protein homolog [K05505]
  SRC (117015911): proto-oncogene tyrosine-protein kinase Src isoform X1 [K05704; EC 2.7.10.2]
  TICAM1 (117037587): TIR domain-containing adapter molecule 1 [K05842]
  LYN (117033683): tyrosine-protein kinase Lyn isoform X1 [K05854; EC 2.7.10.2]
  SYK (117031968): tyrosine-protein kinase SYK [K05855; EC 2.7.10.2]
  PLCG2 (117034806): 1-phosphatidylinositol 4,5-bisphosphate phosphodiesterase gamma-2 [K05859; EC 3.1.4.11]
  CREB1 (117025697): cyclic AMP-responsive element-binding protein 1 isoform X1 [K05870]
  PPP3R2 (117032505): calcineurin subunit B type 2 [K06268]
  PPP3R1 (117033213): calcineurin subunit B type 1 isoform X1 [K06268]
  ICAM1 (117038369): intercellular adhesion molecule 1 isoform X1 [K06490]
  RB1 (117021434): retinoblastoma-associated protein [K06618]
  E2F3 (117027379): transcription factor E2F3 [K06620]
  CDKN1A (117020319): cyclin-dependent kinase inhibitor 1 [K06625]
  117015736: class I histocompatibility antigen, Gogo-B*0101 alpha chain-like [K06751]
  117016891: H-2 class I histocompatibility antigen, Q8 alpha chain-like isoform X1 [K06751]
  117017037: BOLA class I histocompatibility antigen, alpha chain BL3-7-like [K06751]
  117017804: patr class I histocompatibility antigen, A-126 alpha chain-like [K06751]
  117018545: popy Class I histocompatibility antigen, A-1 alpha chain-like [K06751]
  117018863: patr class I histocompatibility antigen, A-126 alpha chain-like isoform X1 [K06751]
  117019974: popy Class I histocompatibility antigen, A-1 alpha chain-like isoform X1 [K06751]
  117020241: patr class I histocompatibility antigen, A-126 alpha chain-like [K06751]
  117020242: class I histocompatibility antigen, Gogo-B*0102 alpha chain-like isoform X1 [K06751]
  117020243: class I histocompatibility antigen, Gogo-B*0102 alpha chain-like isoform X1 [K06751]
  117020244: class I histocompatibility antigen, Gogo-B*0103 alpha chain-like isoform X1 [K06751]
  117020250: class I histocompatibility antigen, Gogo-B*0101 alpha chain-like [K06751]
  117020264: HLA class I histocompatibility antigen, A alpha chain-like [K06751]
  117020383: patr class I histocompatibility antigen, A-126 alpha chain-like isoform X1 [K06751]
  MTOR (117026614): serine/threonine-protein kinase mTOR [K07203; EC 2.7.11.1]
  IKBKB (117021384): inhibitor of nuclear factor kappa-B kinase subunit beta isoform X1 [K07209; EC 2.7.11.10]
  IKBKG (117020791): NF-kappa-B essential modulator isoform X1 [K07210]
  IKBKE (117014466): inhibitor of nuclear factor kappa-B kinase subunit epsilon isoform X1 [K07211; EC 2.7.11.10]
  GNB3 (117028938): guanine nucleotide-binding protein G(I)/G(S)/G(T) subunit beta-3 [K07825]
  GNG2 (117023859): guanine nucleotide-binding protein G(I)/G(S)/G(O) subunit gamma-2 isoform X1 [K07826]
  KRAS (117028978): GTPase KRas isoform X1 [K07827]
  NRAS (117014672): GTPase NRas [K07828]
  117018560: MHC class I-related protein [K07985]
  HIF1A (117023595): hypoxia-inducible factor 1-alpha [K08268]
  BECN1 (117013838): beclin-1 isoform X1 [K08334]
  BECN2 (117018710): beclin-2 [K08334]
  ATG3 (117034634): ubiquitin-like-conjugating enzyme ATG3 [K08343]
  117012310: cytochrome c [K08738]
  117017381: cytochrome c-like [K08738]
  117025500: cytochrome c, testis-specific [K08738]
  117026373: cytochrome c-like [K08738]
  117026697: cytochrome c homolog [K08738]
  117030474: cytochrome c [K08738]
  UBB (117013762): polyubiquitin-B [K08770]
  UBC (117017557): polyubiquitin-C [K08770]
  HCK (117015950): tyrosine-protein kinase HCK isoform X1 [K08893; EC 2.7.10.2]
  E2F2 (117027190): transcription factor E2F2 [K09389]
  IRF7 (117030454): interferon regulatory factor 7 isoform X1 [K09447]
  CXCL8 (117022358): interleukin-8 [K10030]
  117022489: C-X-C motif chemokine 15-like [K10030]
  117028708: C-type lectin domain family 2 member B [K10071]
  MAP1LC3A (117016001): microtubule-associated protein 1 light chain [K10435]
  MAP1LC3C (117018628): microtubule-associated protein 1 light chain [K10435]
  MAP1LC3B (117034291): microtubule-associated protein 1 light chain [K10435]
  JAK1 (117026596): tyrosine-protein kinase JAK1 [K11217; EC 2.7.10.2]
  TYK2 (117038141): non-receptor tyrosine-protein kinase TYK2 isoform X1 [K11219; EC 2.7.10.2]
  STAT1 (117025725): signal transducer and activator of transcription 1-alpha/beta [K11220]
  STAT2 (117028885): signal transducer and activator of transcription 2 [K11221]
  PTGS2 (117014281): prostaglandin G/H synthase 2 [K11987; EC 1.14.99.1]
  PREX1 (117015852): phosphatidylinositol-3,4,5-trisphosphate-dependent Rac exchanger 1 protein [K12365]
  BAK1 (117020728): bcl-2 homologous antagonist/killer [K14021]
  ZFP36 (117035472): tristetraprolin [K15308]
  EIF2AK2 (117032767): interferon-induced, double-stranded RNA-activated protein kinase [K16195; EC 2.7.11.1]
  NFATC2 (117016044): nuclear factor of activated T-cells, cytoplasmic 2 isoform X1 [K17332]
  NFATC3 (117035268): nuclear factor of activated T-cells, cytoplasmic 3 isoform X1 [K17333]
  NFATC4 (117024004): nuclear factor of activated T-cells, cytoplasmic 4 isoform X1 [K17334]
  PDGFB (117029043): platelet-derived growth factor subunit B [K17386]
  E2F1 (117016274): transcription factor E2F1 [K17454]
  ATG14 (117023813): beclin 1-associated autophagy-related key regulator [K17889]
  RCAN1 (117037540): calcipressin-1 [K17901]
  FGF2 (117037862): LOW QUALITY PROTEIN: fibroblast growth factor 2 [K18497]
  PIK3CG (117012427): phosphatidylinositol 4,5-bisphosphate 3-kinase catalytic subunit gamma isoform [K21289; EC 2.7.1.153]
  PIK3R6 (117012707): phosphoinositide 3-kinase regulatory subunit 6 isoform X1 [K21290]
  PIK3R5 (117013842): phosphoinositide 3-kinase regulatory subunit 5 isoform X1 [K21290]
  CD200R1 (117031891): cell surface glycoprotein CD200 receptor [K21668]

The pathway described above: Kaposi sarcoma-associated herpesvirus infection - Rhinolophus ferrumequinum (greater horseshoe bat)
KEGG pathway rfq05167
Class: Human Diseases > Infectious disease: viral
